Tricarboxylic acid cycle in Fischerella muscicola CCMEE 5323

Class: Carbohydrate metabolism. Proteins placed by automatic annotation (unreviewed entries).

Sub-pathway: isocitrate from oxaloacetate
Step 1 of 2: citrate synthase (unknown stereospecificity) (EC 2.3.3.16); citrate (Si)-synthase (EC 2.3.3.1). Genes: CEN44_14060 (A0A2N6K264)
  oxaloacetate + acetyl-CoA + H2O = citrate + CoA + H(+) [RHEA:16845]
Step 2 of 2: aconitate hydratase (EC 4.2.1.3); 2-methylisocitrate dehydratase (EC 4.2.1.99). Genes: acnB (CEN44_05445, A0A2N6K701)
  citrate = D-threo-isocitrate [RHEA:10336]
  (2S,3R)-3-hydroxybutane-1,2,3-tricarboxylate = 2-methyl-cis-aconitate + H2O [RHEA:17941]
